Teichoic acid biosynthesis - Caldinitratiruptor microaerophilus
KEGG pathway cmic00552
Organism: Caldinitratiruptor microaerophilus (Prokaryotes > Bacteria > Clostridia > Caldinitratiruptor)
Genes are placed on KEGG's reference pathway by orthology. The organism may not use every step.
Class: Metabolism > Glycan biosynthesis and metabolism

Teichoic acids (TAs) are a class of cell surface glycopolymers found in the cell wall of Gram-positive bacteria. They are anionic polymers consisting of glycerol phosphate (GroP) or ribitol phosphate (RboP) repeat units linked by phosphodiester bonds. There are two types of teichoic acids: wall teichoic acid (WTA), which is attached to peptidoglycan by a disaccharide linkage unit, and lipoteichoic acid (LTA), which is attached to the plasma membrane by the Glc-DAG anchor. The repat units of both WTA and LTA may further be modified by glycosyl residues and/or D-alanine esters, generating structural variations.

[Reactions]
- di-trans,poly-cis-Undecaprenyl diphosphate => di-trans,poly-cis-Undecaprenyl phosphate. di-trans,poly-cis-Undecaprenyl diphosphate + H2O <=> di-trans,poly-cis-Undecaprenyl phosphate + Orthophosphate (R05627, EC 3.6.1.27). Catalysed by undecaprenyl-diphosphatase: uppP (caldi_03280).
- UDP-N-acetyl-D-glucosamine + di-trans,poly-cis-Undecaprenyl phosphate => N-Acetyl-alpha-D-glucosaminyl-diphospho-ditrans,octacis-undecaprenol. UDP-N-acetyl-D-glucosamine + di-trans,poly-cis-Undecaprenyl phosphate <=> N-Acetyl-alpha-D-glucosaminyl-diphospho-ditrans,octacis-undecaprenol + UMP (R12859, EC 2.7.8.33). Catalysed by UDP-GlcNAc:undecaprenyl-phosphate/decaprenyl-phosphate GlcNAc-1-phosphate transferase: caldi_28630.
- N-Acetyl-alpha-D-glucosaminyl-diphospho-ditrans,octacis-undecaprenol + UDP-N-acetyl-D-mannosamine => N-Acetyl-beta-D-mannosaminyl-(1->4)-N-acetyl-alpha-D-glucosaminyl-diphospho-ditrans,octacis-undecaprenol. UDP-N-acetyl-D-mannosamine + N-Acetyl-alpha-D-glucosaminyl-diphospho-ditrans,octacis-undecaprenol <=> N-Acetyl-beta-D-mannosaminyl-(1->4)-N-acetyl-alpha-D-glucosaminyl-diphospho-ditrans,octacis-undecaprenol + UDP (R06129, EC 2.4.1.187). Catalysed by N-acetylglucosaminyldiphosphoundecaprenol N-acetyl-beta-D-mannosaminyltransferase: caldi_27940.

[Compounds on the reference map, across all species]
UDP-N-acetyl-alpha-D-glucosamine; Choline; D-Alanine; CDP-choline; Phosphatidylglycerol; CDP-glycerol; Choline phosphate; 1,2-Diacyl-sn-glycerol; CDP-ribitol; di-trans,poly-cis-Undecaprenyl diphosphate; UDP-2-acetamido-4-dehydro-2,6-dideoxyglucose; di-trans,poly-cis-Undecaprenyl phosphate; N-Acetyl-beta-D-mannosaminyl-(1->4)-N-acetyl-alpha-D-glucosaminyl-diphospho-ditrans,octacis-undecaprenol; UDP-D-glucose; UDP-D-galactose; UDP-N-acetyl-D-glucosamine; UDP-N-acetyl-D-galactosamine; UDP-N-acetyl-D-mannosamine; beta-GlcNAc-P-undecaprenol; N-Acetyl-alpha-D-glucosaminyl-diphospho-ditrans,octacis-undecaprenol; 4-O-[(2R)-1-Glycerophospho]-N-acetyl-beta-D-mannosaminyl-(1->4)-N-acetyl-alpha-D-glucosaminyl-diphospho-ditrans,octacis-undecaprenol; PolyGroP-WTA; alpha-Glycosylated WTA; Und-PP-GlcNAc-ManNAc-GroP-RboP; PolyRboP-WTA; beta-Glycosylated WTA; (Ala)1 (Glc)1 (GlcNAc)1 (Gro)1 (ManNAc)1 (Rib-ol)2 (*)1 (P)3 (PP-Und)1; (GlcNAc)1 (Gro)2 (ManNAc)1 (P)2 (PP-Und)1; (GlcNAc)1 (Gro)2 (ManNAc)1 (Rib-ol)1 (*)1 (P)3 (PP-Und)1; alpha-O-GlcNAcylated WTA; (Ala)1 (GlcNAc)2 (Gro)2 (ManNAc)1 (Rib-ol)1 (*)1 (P)3 (PP-Und)1; beta-O-GlcNAcylated WTA; (Ala)1 (GlcNAc)2 (Gro)2 (ManNAc)1 (Rib-ol)1 (*)1 (P)3 (PP-Und)1; (GlcNAc)2 (Gro)2 (ManNAc)1 (Rib-ol)1 (*)1 (P)3 (PP-Und)1; (Ala)1 (GlcNAc)2 (Gro)2 (ManNAc)1 (Rib-ol)1 (*)1 (P)3 (PP-Und)1; (Ala)1 (Glc)1 (GlcNAc)1 (Gro)2 (ManNAc)1 (*)1 (P)2 (PP-Und)1; beta-Glc-DAG; Glc2-DAG; GroP-Glc2DAG; Polyglycerolphosphate lipoteichoic acid; (DAG)1 (Glc)2 (GlcNAc)1 (Gro)2 (*)1 (P)2; (Ala)1 (DAG)1 (Glc)2 (GlcNAc)1 (Gro)2 (*)1 (P)2; alpha-Glc-DAG; GalGlc-DAG; GroP-Gal-Glc-DAG; Polyglycerolphosphate lipoteichoic acid; Und-P-Gal; (DAG)1 (Gal)2 (Glc)1 (Gro)2 (*)1 (P)2; (Ala)1 (DAG)1 (Gal)2 (Glc)1 (Gro)2 (*)1 (P)2; UDP-AATGal; (FucNAc4N)1 (PP-Und)1; (FucNAc4N)1 (Glc)1 (PP-Und)1; (FucNAc4N)1 (Glc)1 (Rib-ol)1 (P)1 (PP-Und)1; (FucNAc4N)1 (GalNAc)1 (Glc)1 (Rib-ol)1 (P)1 (PP-Und)1; (FucNAc4N)1 (GalNAc)2 (Glc)1 (Rib-ol)1 (P)1 (PP-Und)1; (Cho)1 (FucNAc4N)1 (GalNAc)2 (Glc)1 (Rib-ol)1 (P)2 (PP-Und)1; (Cho)2 (FucNAc4N)1 (GalNAc)2 (Glc)1 (Rib-ol)1 (P)3 (PP-Und)1; (Cho)4 (FucNAc4N)2 (GalNAc)4 (Glc)2 (Rib-ol)2 (*)1 (P)6 (PP-Und)1; (Cho)4 (DAG)1 (FucNAc4N)2 (GalNAc)4 (Glc)3 (Rib-ol)2 (*)1 (P)6

[Related pathways]
- Glycerolipid metabolism; Terpenoid backbone biosynthesis
